Sterol Biosynthesis in Neptunomonas phycophila CECT 8716
Subsystem of EMBL GEMs Neptunomonas phycophila CECT 8716, a genome-scale metabolic model of Neptunomonas phycophila CECT 8716. It holds 6 reactions and 3 genes.
The model file names no subsystems; reactions are grouped by the subsystem or pathway that their identifiers have in BiGG, VMH, KEGG or MetaCyc, so a group may be only a fragment of its pathway.

- ATP + R Mevalonate => ADP + H+ + R 5 Phosphomevalonate in the cytosol. Mevalonate kinase  atp (EC 2.7.1.36), encoded by WP_075172749.1 or WP_075172750.1.
- ATP + R 5 Phosphomevalonate => ADP + R 5 Diphosphomevalonate in the cytosol. Phosphomevalonate kinase (EC 2.7.4.2), no gene assigned.
- ATP + R 5 Diphosphomevalonate => ADP + CO2 + Isopentenyl diphosphate + Phosphate in the cytosol. Diphosphomevalonate decarboxylase (EC 4.1.1.33), encoded by WP_075172748.1.
- CTP + R Mevalonate => CDP + H+ + R 5 Phosphomevalonate in the cytosol. Mevalonate kinase  ctp (EC 2.7.1.36), encoded by WP_075172750.1.
- GTP + R Mevalonate => GDP + H+ + R 5 Phosphomevalonate in the cytosol. Mevalonate kinase  gtp (EC 2.7.1.36), encoded by WP_075172750.1.
- UTP + R Mevalonate => H+ + UDP + R 5 Phosphomevalonate in the cytosol. Mevalonate kinase  utp (EC 2.7.1.36), encoded by WP_075172750.1.